A KEGG organism pathway
Organism: Williamsoniiplasma luminosum (Prokaryotes > Bacteria > Mycoplasmatota > Williamsoniiplasma)
Genes are placed on KEGG's reference pathway by orthology. The organism may not use every step.

Genes:
  pstS (ELUMI_v1c03650): phosphate ABC transporter substrate-binding protein [K02040]
  dnaA (ELUMI_v1c01650): chromosomal replication initiator protein DnaA [K02313]

Name of this pathway: Two-component system - Williamsoniiplasma luminosum
KEGG pathway elj02020
Class: Environmental Information Processing > Signal transduction
